Caprolactam degradation - Xanthomonas arboricola
KEGG pathway xar00930
Organism: Xanthomonas arboricola (Prokaryotes > Bacteria > other Gammaproteobacteria > Xanthomonas)
Projected from a reference pathway through KEGG orthologs, so not all of it need apply to this organism.
Class: Metabolism > Xenobiotics biodegradation and metabolism

Reactions
  epsilon-Caprolactone => 6-Hydroxyhexanoic acid. epsilon-Caprolactone + H2O <=> 6-Hydroxyhexanoic acid (R03751, EC 3.1.1.17, 3.1.1.83). Catalysed by gluconolactonase: XB05_16095, XB05_21285; epsilon-lactone hydrolase: XB05_17095.
  5-Carboxy-2-pentenoyl-CoA => (3S)-3-Hydroxyadipyl-CoA. 5-Carboxy-2-pentenoyl-CoA + H2O <=> (3S)-3-Hydroxyadipyl-CoA (R06942, EC 4.2.1.17). Catalysed by 3-hydroxyacyl-CoA dehydrogenase / enoyl-CoA hydratase / 3-hydroxybutyryl-CoA epimerase: XB05_01550.
  (3S)-3-Hydroxyadipyl-CoA => 3-Oxoadipyl-CoA. (3S)-3-Hydroxyadipyl-CoA + NAD+ <=> 3-Oxoadipyl-CoA + NADH + H+ (R06941, EC 1.1.1.35). Catalysed by 3-hydroxyacyl-CoA dehydrogenase / enoyl-CoA hydratase / 3-hydroxybutyryl-CoA epimerase: XB05_01550.
